EMBL GEMs Solirubrobacter soli DSM 22325: Nucleotide Salvage Pathway
Organism: Solirubrobacter soli DSM 22325
102 reactions and 83 genes.
The model file names no subsystems; reactions are grouped by the subsystem or pathway that their identifiers have in BiGG, VMH, KEGG or MetaCyc, so a group may be only a fragment of its pathway.

- AMP + ATP <=> 2 ADP in the cytosol. Adenylate kinase (EC 2.7.4.3), encoded by WP_028061939.1 or WP_028066932.1.
- AMP + GTP <=> ADP + GDP in the cytosol. Adentylate kinase (GTP) (EC 2.7.4.4), encoded by WP_028061939.1 or WP_028066932.1.
- ATP => CAMP + Diphosphate in the cytosol. Adenylate cyclase (EC 4.6.1.1), encoded by WP_028064323.1 or WP_028064769.1 or WP_028067164.1 or WP_028067182.1 or WP_037495234.1.
- CAMP + H2O => AMP + H+ in the cytosol. 3',5'-cyclic-nucleotide phosphodiesterase (EC 3.1.4.53), encoded by WP_028065989.1 or WP_053226969.1 or WP_084284021.1.
- ATP + H+ + H2O => ITP + Ammonium in the cytosol. ATP amine hydrolysis (spontaneous) (EC 3.5.4.18), spontaneous (no gene).
- AMP + ITP <=> ADP + IDP in the cytosol. Adentylate kinase (ITP), encoded by WP_028061939.1 or WP_028066932.1.
- H2O + ITP => H+ + IDP + Phosphate in the cytosol. Nucleoside-triphosphatase (ITP) (EC 3.6.1.5), encoded by WP_084284802.1.
- H2O + ITP => H+ + IMP + Diphosphate in the cytosol. Nucleoside triphosphate pyrophosphorylase (itp) (EC 3.6.1.8), encoded by WP_028065284.1 or WP_028067245.1.
- H2O + IMP => Inosine + Phosphate in the cytosol. 5'-nucleotidase (IMP) (EC 3.1.3.5), encoded by WP_037494326.1 or WP_053227714.1.
- Inosine + Phosphate <=> Hypoxanthine + Alpha-D-Ribose 1-phosphate in the cytosol. Purine-nucleoside phosphorylase (Inosine) (EC 2.4.2.15), encoded by WP_028064700.1 or WP_084285266.1.
- H2O + Hypoxanthine + NAD+ => H+ + NADH + Xanthine in the cytosol. Hypoxanthine dehydrogenase (EC 1.17.1.4), encoded by WP_028066939.1 or WP_064750322.1 or (WP_028063581.1 and WP_028063582.1 and WP_028066942.1).
- Phosphate + Xanthosine <=> Alpha-D-Ribose 1-phosphate + Xanthine in the cytosol. Purine-nucleoside phosphorylase (Xanthosine) (EC 2.4.2.1), encoded by WP_028064700.1 or WP_084285266.1.
- Adenosine + Phosphate <=> Adenine + Alpha-D-Ribose 1-phosphate in the cytosol. Purine-nucleoside phosphorylase (Adenosine) (EC 2.4.2.1), encoded by WP_028064700.1 or WP_084285266.1.
- Adenine + H+ + H2O => Hypoxanthine + Ammonium in the cytosol. Adenine deaminase (EC 3.5.4.2), encoded by WP_028064698.1 or WP_053227171.1 or WP_053227465.1 or WP_084285868.1.
- Hypoxanthine + 5-Phospho-alpha-D-ribose 1-diphosphate => IMP + Diphosphate in the cytosol. Hypoxanthine phosphoribosyltransferase (Hypoxanthine) (EC 2.4.2.8), encoded by WP_028064739.1.
- Deoxyinosine + Phosphate <=> 2-Deoxy-D-ribose 1-phosphate + Hypoxanthine in the cytosol. Purine-nucleoside phosphorylase (Deoxyinosine) (EC 2.4.2.4), encoded by WP_028064700.1 or WP_084285266.1.
- Deoxyuridine + Phosphate <=> 2-Deoxy-D-ribose 1-phosphate + Uracil in the cytosol. Deoxyuridine phosphorylase (EC 2.4.2.4), encoded by WP_028064699.1 or WP_028064700.1 or WP_084285266.1.
- Deoxyadenosine + Phosphate <=> 2-Deoxy-D-ribose 1-phosphate + Adenine in the cytosol. Purine-nucleoside phosphorylase (Deoxyadenosine) (EC 2.4.2.1), encoded by WP_028064700.1 or WP_084285266.1.
- Deoxyguanosine + Phosphate <=> 2-Deoxy-D-ribose 1-phosphate + Guanine in the cytosol. Purine-nucleoside phosphorylase (Deoxyguanosine) (EC 2.4.2.4), encoded by WP_028064700.1 or WP_084285266.1.
- Phosphate + Thymidine <=> 2-Deoxy-D-ribose 1-phosphate + Thymine in the cytosol. Thymidine phosphorylase (EC 2.4.2.4), encoded by WP_028064699.1.
- Guanine + H+ + H2O => Ammonium + Xanthine in the cytosol. Guanine deaminase (EC 3.5.4.3), encoded by WP_028066239.1.
- H2O + NAD+ + Xanthine => H+ + NADH + Urate in the cytosol. Xanthine dehydrogenase (EC 1.17.1.4), encoded by WP_028066939.1 or WP_064750322.1 or (WP_028063581.1 and WP_028063582.1 and WP_028066942.1).
- Guanine + 5-Phospho-alpha-D-ribose 1-diphosphate => GMP + Diphosphate in the cytosol. Guanine phosphoribosyltransferase (EC 2.4.2.8), encoded by WP_028064324.1 or WP_028064739.1 or WP_028066967.1.
- ATP + GMP <=> ADP + GDP in the cytosol. Guanylate kinase (GMP:ATP) (EC 2.7.4.8), encoded by WP_028065118.1 or WP_028066236.1.
- GMP + H2O => Guanosine + Phosphate in the cytosol. 5'-nucleotidase (GMP) (EC 3.1.3.5), encoded by WP_037494326.1.
- Guanosine + Phosphate <=> Guanine + Alpha-D-Ribose 1-phosphate in the cytosol. Purine-nucleoside phosphorylase (Guanosine) (EC 2.4.2.15), encoded by WP_028064700.1 or WP_084285266.1.
- Phosphate + Uridine <=> Alpha-D-Ribose 1-phosphate + Uracil in the cytosol. Pyrimidine-nucleoside phosphorylase (uracil) (EC 2.4.2.3), encoded by WP_084285266.1.
- 5,6-dihydrouracil + NAD+ <=> H+ + NADH + Uracil in the cytosol. Dihydrouracil dehydrogenase (NAD) (EC 1.3.1.1), no gene assigned.
- H+ + NADH + O2 + Uracil => NAD+ + Ureidoacrylate peracid in the cytosol. Pyrimidine oxygenase, encoded by WP_028063215.1 and WP_053227672.1.
- H2O + Ureidoacrylate peracid => Carbamate + H+ + Peroxyaminoacrylate in the cytosol. Peroxyureidoacrylate hydrolase (EC 3.5.1.110), encoded by WP_028066690.1.
- Carbamate + 2 H+ => CO2 + Ammonium in the cytosol. Carbamate deaminase (EC 4.2.1.104), spontaneous (no gene).
- NADH + Peroxyaminoacrylate => 3-Aminoacrylate + H2O + NAD+ in the cytosol. Peroxyaminoacrylate reductase, encoded by WP_028064489.1 or WP_053226340.1.
- 3-Aminoacrylate + H+ + H2O => Malonate semialdehyde + Ammonium in the cytosol. 3-aminoacrylate hydrolase (EC 3.5.1.-), encoded by WP_084284956.1.
- 5-Phospho-alpha-D-ribose 1-diphosphate + Uracil => Diphosphate + UMP in the cytosol. Uracil phosphoribosyltransferase (EC 2.4.2.9), encoded by WP_028064702.1 or WP_028065123.1.
- H2O + UMP => Phosphate + Uridine in the cytosol. 5'-nucleotidase (UMP) (EC 3.1.3.5), encoded by WP_028066710.1 or WP_037494326.1 or WP_053227714.1.
- ATP + Uridine => ADP + H+ + UMP in the cytosol. Uridine kinase  ATPUridine (EC 2.7.1.48), encoded by WP_028063359.1.
- ATP + UMP <=> ADP + UDP in the cytosol. UMP kinase (EC 2.7.4.4), encoded by WP_028064305.1 or WP_028067703.1.
- GTP + Uridine => GDP + H+ + UMP in the cytosol. Uridine kinase (GTP:Uridine) (EC 2.7.1.48), encoded by WP_028063359.1.
- Adenine + 5-Phospho-alpha-D-ribose 1-diphosphate => AMP + Diphosphate in the cytosol. Adenine phosphoribosyltransferase (EC 2.4.2.8), encoded by WP_028064324.1 or WP_028066967.1.
- Cytosine + H+ + H2O => Ammonium + Uracil in the cytosol. Cytosine deaminase (EC 3.5.4.1), encoded by WP_028063295.1 or WP_028067472.1 or WP_053226380.1.
- ATP + CMP <=> ADP + CDP in the cytosol. Cytidylate kinase (CMP) (EC 2.7.4.25), encoded by WP_028067703.1.
- ATP + CDP <=> ADP + CTP in the cytosol. Nucleoside-diphosphate kinase (ATP:CDP) (EC 2.7.4.6), encoded by WP_028066195.1.
- CTP + H2O => CDP + H+ + Phosphate in the cytosol. Nucleoside-triphosphatase (CTP) (EC 3.6.1.5), encoded by WP_084284802.1.
- CDP + H+ + Phosphoenolpyruvate => CTP + Pyruvate in the cytosol. Pyruvate kinase(4) (EC 2.7.1.40), encoded by WP_028063106.1.
- CTP + H2O => CMP + H+ + Diphosphate in the cytosol. Nucleoside triphosphate pyrophosphorylase (ctp) (EC 3.6.1.8), encoded by WP_028067245.1 or WP_053226279.1.
- CDP + Reduced thioredoxin => DCDP + H2O + Oxidized thioredoxin in the cytosol. Ribonucleoside-diphosphate reductase (CDP) (EC 1.17.4.1), encoded by WP_028062369.1 or WP_028064376.1 or WP_084285094.1 or (WP_028064153.1 and WP_028064154.1).
- ATP + DCMP <=> ADP + DCDP in the cytosol. Cytidylate kinase (dCMP) (EC 2.7.4.25), encoded by WP_028067703.1.
- ATP + DCDP <=> ADP + DCTP in the cytosol. Nucleoside-diphosphate kinase (ATP:dCDP) (EC 2.7.4.6), encoded by WP_028066195.1.
- DCTP + H2O => DCMP + H+ + Diphosphate in the cytosol. Nucleoside triphosphate pyrophosphorylase (dctp) (EC 3.6.1.65), encoded by WP_028067245.1 or WP_053226279.1.
- DCMP + H2O => Deoxycytidine + Phosphate in the cytosol. 5'-nucleotidase (dCMP) (EC 3.1.3.89), encoded by WP_037494326.1 or WP_053227714.1.
- Deoxycytidine + H+ + H2O => Deoxyuridine + Ammonium in the cytosol. Deoxycytidine deaminase (EC 3.5.4.5), encoded by WP_084285256.1.
- 2 GTP => 2 Diphosphate + Cyclic diguanosine monophosphate in the cytosol. Diguanylate cyclase, encoded by WP_028062292.1 or WP_028064110.1 or WP_028064483.1 or WP_028066851.1 or WP_028066852.1 or WP_053225625.1 or WP_053225708.1 or WP_053225933.1 or WP_053226833.1 or WP_053226869.1 or WP_053226910.1 or WP_053226916.1 or WP_053227897.1 or WP_084284213.1 or WP_084285099.1 or WP_084286337.1.
- GTP + 2 H2O => GMP + 2 H+ + 2 Phosphate in the cytosol. GTP diphosphohydrolase (EC 3.6.1.5), encoded by WP_084285424.1.
- GTP + H+ + H2O => Ammonium + XTP in the cytosol. GTP amine hydrolysis (spontaneous), spontaneous (no gene).
- H2O + XTP => H+ + Diphosphate + Xanthosine 5'-phosphate in the cytosol. Nucleoside triphosphate pyrophosphorylase (xtp) (EC 3.6.1.66), encoded by WP_028065284.1.
- H2O + Xanthosine 5'-phosphate => Phosphate + Xanthosine in the cytosol. 5'-nucleotidase (XMP) (EC 3.1.3.5), encoded by WP_037494326.1 or WP_053227714.1.
- GTP => 3',5'-Cyclic GMP + Diphosphate in the cytosol. Guanylate cyclase (EC 4.6.1.2), encoded by WP_028064323.1 or WP_037495234.1.
- 3',5'-Cyclic GMP + H2O => GMP + H+ in the cytosol. 3',5'-cyclic-nucleotide phosphodiesterase (EC 3.1.4.35), encoded by WP_053226969.1 or WP_084284021.1.
- H2O + 5-Phosphoguanylyl(3->5)guanosine => 2 GMP + H+ in the cytosol. Linear diguanylate phosphodiesterase, no gene assigned.
- ATP + GDP <=> ADP + GTP in the cytosol. Nucleoside-diphosphate kinase (ATP:GDP) (EC 2.7.4.6), encoded by WP_028066195.1.
- ATP + UDP <=> ADP + UTP in the cytosol. Nucleoside-diphosphate kinase (ATP:UDP) (EC 2.7.4.6), encoded by WP_028066195.1.
- H2O + UTP => H+ + Diphosphate + UMP in the cytosol. Nucleoside triphosphate pyrophosphorylase (utp) (EC 3.6.1.8), encoded by WP_028067245.1.
- 2 Flavodoxin reduced + 2 H+ + UTP => DUTP + 2 Flavodoxin semi oxidized + H2O in the cytosol. Ribonucleoside-triphosphate reductase (UTP) (flavodoxin), no gene assigned.
- ATP + DUDP <=> ADP + DUTP in the cytosol. Nucleoside-diphosphate kinase (ATP:dUDP) (EC 2.7.4.6), encoded by WP_028066195.1.
- ATP + H+ + Nicotinate D-ribonucleotide <=> Deamino-NAD+ + Diphosphate in the cytosol. Nicotinate-nucleotide adenylyltransferase (EC 2.7.7.18), encoded by WP_028066241.1.
- DUMP + H2O => Deoxyuridine + Phosphate in the cytosol. 5'-nucleotidase (dUMP) (EC 3.1.3.89), encoded by WP_028066710.1 or WP_037494326.1 or WP_053227714.1.
- H2O + UMP => Phosphate + Uridine in the periplasm. 5'-nucleotidase (UMP) (EC 3.1.3.5), encoded by WP_084285304.1.
- CMP + H2O => Cytidine + Phosphate in the cytosol. 5'-nucleotidase (CMP) (EC 3.1.3.91), encoded by WP_037494326.1 or WP_053227714.1.
- Cytidine + H+ + H2O => Ammonium + Uridine in the cytosol. Cytidine deaminase (EC 3.5.4.5), encoded by WP_084285256.1.
- ATP + Cytidine => ADP + CMP + H+ in the cytosol. ATP:cytidine 5'-phosphotransferase (EC 2.7.1.48), encoded by WP_028063359.1.
- Cytidine + GTP => CMP + GDP + H+ in the cytosol. Cytidine kinase (GTP) (EC 2.7.1.48), encoded by WP_028063359.1.
- AMP + H2O => Adenosine + Phosphate in the cytosol. 5'-nucleotidase (AMP) (EC 3.1.3.5), encoded by WP_037494326.1 or WP_053227714.1.
- Adenosine + H+ + H2O => Inosine + Ammonium in the cytosol. Adenosine deaminase (EC 3.5.4.4), encoded by WP_028064698.1.
- Adenosine + ATP => ADP + AMP + H+ in the cytosol. Adenosine kinase (EC 2.7.1.74), encoded by WP_028061939.1 or WP_028063126.1.
- GTP + H2O => GDP + H+ + Phosphate in the cytosol. Nucleoside-triphosphatase (GTP) (EC 3.6.5.6), encoded by WP_084284802.1.
- GTP + H2O => GMP + H+ + Diphosphate in the cytosol. Nucleoside triphosphate pyrophosphorylase (gtp) (EC 3.6.1.8), encoded by WP_028067245.1 or WP_053225971.1.
- ATP + H2O => AMP + H+ + Diphosphate in the cytosol. Nucleoside triphosphate pyrophosphorylase (atp) (EC 3.6.1.8), encoded by WP_028067245.1.
- H+ + Phosphoenolpyruvate + UDP => Pyruvate + UTP in the cytosol. Pyruvate kinase(2) (EC 2.7.1.40), encoded by WP_028063106.1.
- GDP + H+ + Phosphoenolpyruvate => GTP + Pyruvate in the cytosol. Pyruvate kinase(3) (EC 2.7.1.40), encoded by WP_028063106.1.
- ADP + Reduced thioredoxin => DADP + H2O + Oxidized thioredoxin in the cytosol. Ribonucleoside-diphosphate reductase (ADP) (EC 1.17.4.1), encoded by WP_028062369.1 or WP_028064376.1 or WP_084285094.1 or (WP_028064153.1 and WP_028064154.1).
- ATP + DAMP <=> ADP + DADP in the cytosol. Deoxyadenylate kinase (EC 2.7.4.3), encoded by WP_028061939.1 or WP_028064297.1 or WP_028066932.1.
- ATP + DADP <=> ADP + DATP in the cytosol. Nucleoside-diphosphate kinase (ATP:dADP) (EC 2.7.4.6), encoded by WP_028066195.1.
- DATP + H+ + H2O => DITP + Ammonium in the cytosol. DATP amine hydrolysis (spontaneous), spontaneous (no gene).
- DITP + H2O => DIMP + H+ + Diphosphate in the cytosol. Nucleoside triphosphate pyrophosphorylase (ditp) (EC 3.6.1.66), encoded by WP_028065284.1 or WP_028067245.1.
- DIMP + H2O => Deoxyinosine + Phosphate in the cytosol. 5'-nucleotidase (dIMP), encoded by WP_037494326.1.
- DATP + H2O => DAMP + H+ + Diphosphate in the cytosol. Nucleoside triphosphate pyrophosphorylase (datp) (EC 3.6.1.19), encoded by WP_028067245.1.
- DAMP + H2O => Deoxyadenosine + Phosphate in the cytosol. 5'-nucleotidase (dAMP) (EC 3.1.3.89), encoded by WP_037494326.1 or WP_053227714.1.
- Deoxyadenosine + H+ + H2O => Deoxyinosine + Ammonium in the cytosol. Deoxyadenosine deaminase (EC 3.5.4.4), encoded by WP_028064698.1.
- GDP + Reduced thioredoxin => DGDP + H2O + Oxidized thioredoxin in the cytosol. Ribonucleoside-diphosphate reductase (GDP) (EC 1.17.4.1), encoded by WP_028062369.1 or WP_028064376.1 or WP_084285094.1 or (WP_028064153.1 and WP_028064154.1).
- ATP + DGMP <=> ADP + DGDP in the cytosol. Deoxyguanylate kinase (dGMP:ATP) (EC 2.7.4.8), encoded by WP_028065118.1 or WP_028066236.1.
- ATP + DGDP <=> ADP + DGTP in the cytosol. Nucleoside-diphosphate kinase (ATP:dGDP) (EC 2.7.4.6), encoded by WP_028066195.1.
- DGTP + H2O => DGMP + H+ + Diphosphate in the cytosol. Nucleoside triphosphate pyrophosphorylase (dgtp) (EC 3.6.1.19), encoded by WP_028067245.1 or WP_053225971.1.
- DGMP + H2O => Deoxyguanosine + Phosphate in the cytosol. 5'-nucleotidase (dGMP) (EC 3.1.3.89), encoded by WP_037494326.1 or WP_053227714.1.
- DGTP + H2O => Deoxyguanosine + Inorganic triphosphate in the cytosol. Nucleoside triphosphate tripolyhydrolase (EC 3.1.5.1), encoded by WP_053227089.1.
- Reduced thioredoxin + UDP => DUDP + H2O + Oxidized thioredoxin in the cytosol. Ribonucleoside-diphosphate reductase (UDP) (EC 1.17.4.1), encoded by WP_028062369.1 or WP_028064376.1 or WP_084285094.1 or (WP_028064153.1 and WP_028064154.1).
- ATP + DUMP <=> ADP + DUDP in the cytosol. Uridylate kinase (dUMP) (EC 2.7.4.9), encoded by WP_028062362.1 or WP_028064305.1 or WP_028067703.1.
- GTP + Flavodoxin (reduced) - obsolete => DGTP + H2O + Flavodoxin (oxidized) - obsolete in the cytosol. Ribonucleoside-triphosphate reductase (GTP) (flavodoxin), no gene assigned.
- DUMP + 5,10-Methylenetetrahydrofolate => 7,8-Dihydrofolate + DTMP in the cytosol. Thymidylate synthase (EC 2.1.1.45), encoded by WP_053226799.1 or WP_084285884.1.
- ATP + DTMP <=> ADP + DTDP in the cytosol. DTMP kinase (EC 2.7.4.9), encoded by WP_028062362.1.
- ATP + DTDP <=> ADP + DTTP in the cytosol. Nucleoside-diphosphate kinase (ATP:dTDP) (EC 2.7.4.6), encoded by WP_028066195.1.
- DTTP + H2O => DTMP + H+ + Diphosphate in the cytosol. Nucleoside triphosphate pyrophosphorylase (dttp) (EC 3.6.1.19), encoded by WP_028067245.1.
- DTMP + H2O => Phosphate + Thymidine in the cytosol. 5'-nucleotidase (dTMP) (EC 3.1.3.89), encoded by WP_028066710.1 or WP_037494326.1 or WP_053227714.1.

Genes: WP_084284956.1, WP_028064698.1, WP_053227171.1, WP_053227465.1, WP_084285868.1, WP_028061939.1, WP_028066932.1, WP_028064323.1, WP_028064769.1, WP_028067164.1, WP_028067182.1, WP_037495234.1, WP_028063126.1, WP_028064324.1, WP_028066967.1, WP_028063295.1, WP_028067472.1, WP_053226380.1, WP_084285256.1, WP_028063359.1, WP_028067703.1, WP_028064297.1, WP_028065118.1, WP_028066236.1, WP_028062292.1, WP_028064110.1, WP_028064483.1, WP_028066851.1, WP_028066852.1, WP_053225625.1, WP_053225708.1, WP_053225933.1, WP_053226833.1, WP_053226869.1, WP_053226910.1, WP_053226916.1, WP_053227897.1, WP_084284213.1, WP_084285099.1, WP_084286337.1, WP_028062362.1, WP_028064699.1, WP_028064700.1, WP_084285266.1, WP_084285424.1, WP_028066239.1, WP_028064739.1, WP_028066939.1, WP_064750322.1, WP_028063581.1, WP_028063582.1, WP_028066942.1, WP_028066195.1, WP_028066241.1, WP_028066710.1, WP_037494326.1, WP_053227714.1, WP_084285304.1, WP_084284802.1, WP_028067245.1, WP_053225971.1, WP_028065284.1, WP_053226279.1, WP_053227089.1, WP_028065989.1, WP_053226969.1, WP_084284021.1, WP_028064489.1, WP_053226340.1, WP_028063106.1, WP_028063215.1, WP_053227672.1, WP_028062369.1, WP_028064376.1, WP_084285094.1, WP_028064153.1, WP_028064154.1, WP_053226799.1, WP_084285884.1, WP_028064305.1, WP_028064702.1, WP_028065123.1, WP_028066690.1